CDP-diacylglycerol biosynthesis in Glossina austeni

Class: Phospholipid metabolism. Proteins placed by automatic annotation (unreviewed entries).

Sub-pathway: CDP-diacylglycerol from sn-glycerol 3-phosphate
Step 3 of 3: phosphatidate cytidylyltransferase (EC 2.7.7.41). Genes: GAUT008868 (A0A1A9UM01), GAUT042221 (A0A1A9VN35)
  a 1,2-diacyl-sn-glycero-3-phosphate + CTP + H(+) = a CDP-1,2-diacyl-sn-glycerol + diphosphate [RHEA:16229]
